Pathway: Motor proteins - Prunus avium (sweet cherry)
KEGG pathway pavi04814
Organism: Prunus avium (sweet cherry) (Eukaryotes > Plants > Eudicots > Rose family)
Derived from the reference map by orthology, which does not show that the pathway is active here.
Class: Cellular Processes > Cell motility

[Genes]
- 110750293: dynein light chain 2, cytoplasmic [K10418]
- 110757965: dynein light chain 1, cytoplasmic-like [K10418]
- 110762716: dynein light chain 1, cytoplasmic [K10418]
- 110769456: dynein light chain 1, cytoplasmic [K10418]
- 110769809: dynein light chain LC6, flagellar outer arm-like [K10418]
- 110770164: dynein light chain 2, cytoplasmic-like [K10418]
- 110771272: dynein light chain LC6, flagellar outer arm-like [K10418]
- 110773291: uncharacterized protein LOC110773291 [K10418]
- CPA (110759198): F-actin-capping protein subunit alpha [K10364]
- CPB (110761556): probable F-actin-capping protein subunit beta [K10365]
- 110755890: tubulin alpha chain-like [K07374]
- 110758993: tubulin alpha-3 chain-like isoform X1 [K07374]
- 110760890: tubulin alpha chain-like [K07374]
- 110764603: tubulin alpha chain [K07374]
- 110772074: tubulin alpha chain-like [K07374]
- 110773403: tubulin alpha-3 chain [K07374]
- 110747117: tubulin beta chain-like [K07375]
- 110758028: tubulin beta chain-like [K07375]
- 110760238: tubulin beta chain [K07375]
- 110762307: tubulin beta chain-like [K07375]
- 110767412: tubulin beta chain-like [K07375]
- 110767623: tubulin beta-1 chain [K07375]
- 110770194: tubulin beta-5 chain [K07375]
- 110774378: tubulin beta chain-like [K07375]
- 110745253: tubulin gamma-1 chain [K10389]
- 110767104: tubulin gamma-1 chain-like [K10389]
- ARK2 (110766727): LOW QUALITY PROTEIN: kinesin-like protein KIN-UB [K10396; EC 5.6.1.3]
- 110752763: kinesin-like protein KIN-5D [K10398]
- 110760993: kinesin-like protein KIN-5B [K10398]
- 110761665: kinesin-like protein KIN-5C [K10398]
- TES (110749203): kinesin-like protein NACK2 isoform X1 [K11498]
- 110750326: kinesin-like protein KIN-7E [K11498]
- 110750537: kinesin-like protein KIN-7C, mitochondrial [K11498]
- HIK (110754154): kinesin-like protein NACK1 [K11498]
- 110755853: kinesin-like protein KIN-7K, chloroplastic isoform X1 [K11498]
- 110758130: kinesin-like protein KIN-7C [K11498]
- 110762272: kinesin-like protein KIN-7O [K11498]
- ZCF125 (110763149): kinesin-like protein KIN-7N isoform X1 [K11498]
- 110768500: kinesin-like protein KIN-7D, mitochondrial [K11498]
- 110771530: kinesin-like protein KIN-7F isoform X1 [K11498]
- 110754055: kinesin-like protein KIN-8A isoform X1 [K26157]
- 110769788: kinesin-like protein KIN-8B isoform X1 [K26157]
- 110766215: kinesin-like protein KIN-10B [K10403]
- 110767629: kinesin-like protein KIN-10C isoform X1 [K10403]
- 110744407: kinesin-like protein KIN-12E [K10400]
- KINESIN-12B (110749145): kinesin-like protein KIN-12B [K10400]
- POK1 (110752504): kinesin-like protein KIN-12C [K10400]
- 110758311: kinesin-like protein KIN-12F isoform X1 [K10400]
- POK2 (110762940): kinesin-like protein KIN-12D [K10400]
- 110750213: kinesin-like protein KIN-13A [K10393]
- 110768305: kinesin-like protein KIN-13B [K10393]
- 110769485: kinesin-like protein KIN-13B isoform X1 [K10393]
- 110756641: actin [K10355]
- 110757796: actin-7-like [K10355]
- 110760999: actin [K10355]
- 110768814: actin-like [K10355]
- 110770756: actin-like [K10355]
- 110771712: actin-7 [K10355]
- ACT7 (110771716): actin-7 [K10355]
